Pentose and glucuronate interconversions in Christensenellaceae bacterium Phil1 & [Clostridium] sp. CAG:226 (metagenomic species pangenome msp_0173)
Subsystem of Gut microbiome atlas model msp_0173, a genome-scale metabolic model of Christensenellaceae bacterium Phil1 & [Clostridium] sp. CAG:226 (metagenomic species pangenome msp_0173). It holds 5 reactions.
The model file names no subsystems; reactions are grouped by the subsystem or pathway that their identifiers have in BiGG, VMH, KEGG or MetaCyc, so a group may be only a fragment of its pathway.

1. 2,5-dioxopentanoate:NADP+ 5-oxidoreductase (rxn00196), EC 1.2.1.26
   H2O + NADP + 2,5-Dioxopentanoate => NADPH + 2-Oxoglutarate + 2 H+  (cytosol)

2. UTP:alpha-D-glucose-1-phosphate uridylyltransferase (rxn00213), EC 2.7.7.9
   UTP + Glucose-1-phosphate <=> PPi + UDP-glucose  (cytosol)

3. ATP:D-xylulose 5-phosphotransferase (rxn01199), EC 2.7.1.17
   ATP + D-Lyxulose => ADP + D-Xylulose5-phosphate  (cytosol)

4. Xylitol:NAD+ 2-oxidoreductase (D-xylulose-forming) (rxn01385), EC 1.1.1.9
   NADH + H+ + D-Lyxulose => NAD + Xylitol  (cytosol)

5. beta-D-Glucuronoside glucuronosohydrolase (rxn06005), EC 3.2.1.31
   H2O + Glucuronide => Alcohol + Glucuronate  (cytosol)